Glycolysis in Brachyspira pilosicoli 95/1000

Class: Carbohydrate degradation. Proteins placed by automatic annotation (unreviewed entries).

Sub-pathway: D-glyceraldehyde 3-phosphate and glycerone phosphate from D-glucose
Step 2 of 4: glucose-6-phosphate isomerase (EC 5.3.1.9). Genes: pgi (BP951000_1992, D8IFP7)
  alpha-D-glucose 6-phosphate = beta-D-fructose 6-phosphate [RHEA:11816]
Step 3 of 4: 6-phosphofructokinase (EC 2.7.1.11). Genes: pfkA (BP951000_0897, D8ICM2)
  beta-D-fructose 6-phosphate + ATP = beta-D-fructose 1,6-bisphosphate + ADP + H(+) [RHEA:16109]

Sub-pathway: D-glyceraldehyde 3-phosphate from glycerone phosphate
Step 1 of 1: triose-phosphate isomerase (EC 5.3.1.1). Genes: tpiA (BP951000_0658, D8IBY4)
  D-glyceraldehyde 3-phosphate = dihydroxyacetone phosphate [RHEA:18585]

Sub-pathway: pyruvate from D-glyceraldehyde 3-phosphate
Step 2 of 5: phosphoglycerate kinase (EC 2.7.2.3). Genes: pgk (BP951000_0407, D8IB87)
  (2R)-3-phosphoglycerate + ATP = (2R)-3-phospho-glyceroyl phosphate + ADP [RHEA:14801]
Step 3 of 5: phosphoglycerate mutase (2,3-diphosphoglycerate-dependent) (EC 5.4.2.11); phosphoglycerate mutase (2,3-diphosphoglycerate-independent) (EC 5.4.2.12). Genes: gpmA (BP951000_0984, D8ICV2)
  (2R)-2-phosphoglycerate = (2R)-3-phosphoglycerate [RHEA:15901]
Step 4 of 5: phosphopyruvate hydratase (EC 4.2.1.11). Genes: eno (BP951000_1674, D8IET2)
  (2R)-2-phosphoglycerate = phosphoenolpyruvate + H2O [RHEA:10164]
Step 5 of 5: pyruvate kinase (EC 2.7.1.40). Genes: pyk (BP951000_0535, D8IBL3)
  pyruvate + ATP = phosphoenolpyruvate + ADP + H(+) [RHEA:18157]
